Organism: Acer truncatum
Source: MapMan bin assignment (PLAZA 5.0)

Genes assigned to this bin (1):
- Atru.chr10.1524

MapMan bin: Protein modification > phosphorylation > protein aspartate phosphatase superfamily > FCP phosphatase families > subcluster D phosphatase
Identifier: 18.4.26.1.2
Parent bin: Protein modification > phosphorylation > protein aspartate phosphatase superfamily > FCP phosphatase families
